9691 (GEMsforTrophicLevels): Beta oxidation of di-unsaturated fatty acids (n-6) (peroxisomal)
Organism: Panthera pardus
19 reactions and 11 genes.

1. HMR_3301, EC 1.3.3.6
   linoleoyl-CoA + O2 → H2O2 + trans,cis,cis-2,9,12-octadecatrienoyl-CoA  (peroxisome)
   Genes: ACOX3 or ACOX1
   Evidence: PMID 8973539, 10407780, 11356167

2. HMR_3302, EC 4.2.1.17
   H2O + trans,cis,cis-2,9,12-octadecatrienoyl-CoA → (3S)-3-hydroxylinoleoyl-CoA  (peroxisome)
   Genes: HADHA and ECI2 and EHHADH and ECI1
   Evidence: PMID 9920399, 10407780, 7923814, 9568246

3. HMR_3304, EC 1.1.1.35, 1.1.1.211
   (3S)-3-hydroxylinoleoyl-CoA + NAD+ → 3-oxolinoleoyl-CoA + H+ + NADH  (peroxisome)
   Genes: ACAA1 and EHHADH and HSD17B4
   Evidence: PMID 7846063

4. HMR_3305, EC 2.3.1.16
   3-oxolinoleoyl-CoA + CoA → acetyl-CoA + cis,cis-palmito-7,10-dienoyl-CoA  (peroxisome)
   Genes: ACAA1 and MYO5B
   Evidence: PMID 10407780, 9920399, 7923814, 9568246

5. HMR_3306, EC 1.3.3.6
   cis,cis-palmito-7,10-dienoyl-CoA + O2 → H2O2 + trans,cis,cis-2,7,10-hexadecatrienoyl-CoA  (peroxisome)
   Genes: ACOX3 or ACOX1
   Evidence: PMID 8973539, 10407780, 11356167

6. HMR_3307, EC 4.2.1.17
   H2O + trans,cis,cis-2,7,10-hexadecatrienoyl-CoA → (3S)-3-hydroxy-cis,cis-palmito-7,10-dienoyl-CoA  (peroxisome)
   Genes: HADHA and ECI2 and EHHADH and ECI1
   Evidence: PMID 9920399, 9568246, 7923814, 10407780, 7775433

7. HMR_3309, EC 1.1.1.35, 1.1.1.211
   (3S)-3-hydroxy-cis,cis-palmito-7,10-dienoyl-CoA + NAD+ → 3-oxo-cis,cis-7,10-hexadecadienoyl-CoA + H+ + NADH  (peroxisome)
   Genes: ACAA1 and EHHADH and HSD17B4
   Evidence: PMID 10407780, 7775433

8. HMR_3310, EC 2.3.1.16
   3-oxo-cis,cis-7,10-hexadecadienoyl-CoA + CoA → acetyl-CoA + cis,cis-myristo-5,8-dienoyl-CoA  (peroxisome)
   Genes: ACAA1 and MYO5B
   Evidence: PMID 10407780, 9568246, 7923814, 9920399, 7775433

9. HMR_3311, EC 1.3.3.6
   cis,cis-myristo-5,8-dienoyl-CoA + O2 → H2O2 + trans-2-cis,cis-5,8-tetradecatrienoyl-CoA  (peroxisome)
   Genes: ACOX3 or ACOX1
   Evidence: PMID 8973539, 10407780, 11356167

10. HMR_3312, EC 4.2.1.17
   H2O + trans-2-cis,cis-5,8-tetradecatrienoyl-CoA → 3(S)-hydroxy-(5Z,8Z)-tetradecadienoyl-CoA  (peroxisome)
   Genes: HADHA and ECI2 and EHHADH and ECI1
   Evidence: PMID 9920399, 10407780, 7923814, 9568246

11. HMR_3314, EC 1.1.1.35, 1.1.1.211
   3(S)-hydroxy-(5Z,8Z)-tetradecadienoyl-CoA + NAD+ → 3-oxo-cis,cis-5,8-tetradecadienoyl-CoA + H+ + NADH  (peroxisome)
   Genes: ACAA1 and EHHADH and HSD17B4
   Evidence: PMID 11451959

12. HMR_3315, EC 2.3.1.16
   3-oxo-cis,cis-5,8-tetradecadienoyl-CoA + CoA → acetyl-CoA + cis,cis-3,6-dodecadienoyl-CoA  (peroxisome)
   Genes: ACAA1 and MYO5B
   Evidence: PMID 10407780, 9920399, 7923814, 9568246

13. HMR_3316, EC 5.3.3.8
   cis,cis-3,6-dodecadienoyl-CoA → trans,cis-lauro-2,6-dienoyl-CoA  (peroxisome)
   Genes: HADHA and ECI2 and EHHADH and ECI1
   Evidence: PMID 10407780

14. HMR_3317, EC 4.2.1.17
   H2O + trans,cis-lauro-2,6-dienoyl-CoA → (3S)-3-hydroxydodec-cis-6-enoyl-CoA  (peroxisome)
   Genes: HADHA and ECI2 and EHHADH and ECI1
   Evidence: PMID 9920399, 10407780, 7923814, 9568246

15. HMR_3319, EC 1.1.1.35, 1.1.1.211
   (3S)-3-hydroxydodec-cis-6-enoyl-CoA + NAD+ → 3-oxolaur-6-cis-enoyl-CoA + H+ + NADH  (peroxisome)
   Genes: ACAA1 and EHHADH and HSD17B4

16. HMR_3320, EC 2.3.1.16
   3-oxolaur-6-cis-enoyl-CoA + CoA → 4-cis-decenoyl-CoA + acetyl-CoA  (peroxisome)
   Genes: ACAA1 and MYO5B
   Evidence: PMID 7923814, 9920399, 10407780, 9568246

17. Acyl Coenzyme A Oxidase, EC 1.3.3.6
   4-cis-decenoyl-CoA → 2-trans-4-cis-decadienoyl-CoA + 2 H+  (peroxisome)
   Genes: ACOX3 or ACOX1
   Evidence: PMID 8973539, 10407780, 11356167

18. 2, 4-Dienoyl Coenzyme A Reductase (NADPH), EC 1.3.1.34
   2-trans-4-cis-decadienoyl-CoA + H+ + NADH → NAD+ + trans-3-decenoyl-CoA  (peroxisome)
   Genes: DECR2 or DECR1
   Evidence: PMID 7775433, 11356164

19. HMR_3323, EC 5.3.3.8
   (2E)-decenoyl-CoA ⇌ trans-3-decenoyl-CoA  (peroxisome)
   Genes: HADHA and ECI2 and EHHADH and ECI1

Genes: ACOX3, ACOX1, HADHA, ECI2, EHHADH, ECI1, ACAA1, HSD17B4, MYO5B, DECR2, DECR1